Organism: Habropoda laboriosa. Proteins placed by automatic annotation (unreviewed entries).

Member: glycerol-3-phosphate dehydrogenase (NAD(+)) (EC 1.1.1.8). Genes: WH47_05240 (A0A0L7RKN2)
  sn-glycerol 3-phosphate + NAD(+) = dihydroxyacetone phosphate + NADH + H(+) [RHEA:11092]

Pathway: alpha-glycerophosphate cycle (phospholipid metabolism) in Habropoda laboriosa.
